Organism: Rufibacter tibetensis. Proteins placed by automatic annotation (unreviewed entries).

Other members. Genes: DC20_12775 (A0A0P0CWF5)

Pathway: UMP biosynthesis via salvage pathway (pyrimidine metabolism) in Rufibacter tibetensis.
